C21-steroid hormone metabolism in Tachuris rubrigastra

Class: Lipid metabolism. Proteins placed by automatic annotation (unreviewed entries).

Member: cholesterol monooxygenase (side-chain-cleaving) (EC 1.14.15.6). Genes: Cyp11a1_1 (TACRUB_R15355, A0A7K4WFM3), Cyp11a1_0 (TACRUB_R00380, A0A7K4WG15)
  6 reduced [adrenodoxin] + cholesterol + 3 O2 + 6 H(+) = 4-methylpentanal + pregnenolone + 6 oxidized [adrenodoxin] + 4 H2O [RHEA:35739]
